Siroheme biosynthesis in Epicoccum nigrum

Class: Porphyrin-containing compound metabolism. Proteins placed by automatic annotation (unreviewed entries).

Sub-pathway: sirohydrochlorin from precorrin-2
Step 1 of 1: precorrin-2 dehydrogenase (EC 1.3.1.76). Genes: B5807_02935 (A0A1Y2M9D1)
  precorrin-2 + NAD(+) = sirohydrochlorin + NADH + 2 H(+) [RHEA:15613]
